Squalene and cholesterol synthesis in Lactobacillus salivarius GJ 24
Subsystem of AGORA2 Lactobacillus salivarius GJ 24, a genome-scale metabolic model of Lactobacillus salivarius GJ 24, version 2.01. It holds 6 reactions and 12 genes.
Reactions are grouped by the subsystem they have in other AGORA2 strains.

1. Hydroxymethylglutaryl CoA reductase (ir) (HMGCOARxi), EC 1.1.1.88
   2 H+ + Hydroxymethylglutaryl-CoA + 2 NADH => CoA + (R)-mevalonate + 2 NAD+  (cytoplasm)
   Genes: LSGJ_RS00090

2. Mevalonate Kinase (ATP) Cytosol (MEVK1c)
   ATP + (R)-mevalonate => (R)-5-phosphonatomevalonate(3-) + ADP + H+  (cytoplasm)
   Genes: LSGJ_RS06130 or WP_003706136.1 or WP_003701260.1 or LSGJ_RS02725

3. Phosphomevalonate Kinase, Cytosol (PMEVKc)
   (R)-5-phosphonatomevalonate(3-) + ATP => (R)-5-Diphosphomevalonate + ADP  (cytoplasm)
   Genes: WP_003706133.1 or LSGJ_RS06140

4. Diphosphomevalonate Decarboxylase, Cytosol (DPMVDc)
   (R)-5-Diphosphomevalonate + ATP => ADP + CO2 + Isopentenyl diphosphate + phosphate  (cytoplasm)
   Genes: WP_003706135.1 or LSGJ_RS06135

5. Isopentenyl-Diphosphate D-Isomerase (IPDDI), EC 5.3.3.2
   Isopentenyl diphosphate <=> Dimethylallyl diphosphate  (cytoplasm)
   Genes: LSGJ_RS06145

6. Hydroxymethylglutaryl CoA synthase (HMGCOAS), EC 2.3.3.10
   CoA + H+ + Hydroxymethylglutaryl-CoA <=> Acetoacetyl-CoA + Acetyl-CoA + H2O  (cytoplasm)
   Genes: LSGJ_RS06925 or WP_003705924.1

Genes: WP_003706135.1, LSGJ_RS06135, LSGJ_RS00090, LSGJ_RS06925, WP_003705924.1, LSGJ_RS06145, LSGJ_RS06130, WP_003706136.1, WP_003701260.1, LSGJ_RS02725, WP_003706133.1, LSGJ_RS06140